L-serine biosynthesis in Leptospira alexanderi serovar Manhao 3 str. L 60

Class: Amino-acid biosynthesis. Proteins placed by automatic annotation (unreviewed entries).

Sub-pathway: L-serine from 3-phospho-D-glycerate
Step 1 of 3: phosphoglycerate dehydrogenase (EC 1.1.1.95); 2-oxoglutarate reductase (EC 1.1.1.399). Genes: pdxB_2 (LEP1GSC062_1536, V6HVA5)
  (2R)-3-phosphoglycerate + NAD(+) = 3-phosphooxypyruvate + NADH + H(+) [RHEA:12641]
  (R)-2-hydroxyglutarate + NAD(+) = 2-oxoglutarate + NADH + H(+) [RHEA:49612]
Step 2 of 3: phosphoserine transaminase (EC 2.6.1.52). Genes: serC (LEP1GSC062_3862, V6I1Q5)
  O-phospho-L-serine + 2-oxoglutarate = 3-phosphooxypyruvate + L-glutamate [RHEA:14329]
  4-(phosphooxy)-L-threonine + 2-oxoglutarate = (R)-3-hydroxy-2-oxo-4-phosphooxybutanoate + L-glutamate [RHEA:16573]
Step 3 of 3: phosphoserine phosphatase (EC 3.1.3.3). Genes: serB (LEP1GSC062_3694, V6I1E0)
  O-phospho-D-serine + H2O = D-serine + phosphate [RHEA:24873]
  O-phospho-L-serine + H2O = L-serine + phosphate [RHEA:21208]
